Organism: Cohnella nanjingensis. Proteins placed by automatic annotation (unreviewed entries).

Sub-pathway: dUMP from dCTP (dUTP route)
Step 2 of 2: dUTP diphosphatase (EC 3.6.1.23). Genes: dut (H7C19_19445, A0A7X0RSS3)
  dUTP + H2O = dUMP + diphosphate + H(+) [RHEA:10248]

Pathway: dUMP biosynthesis (pyrimidine metabolism) in Cohnella nanjingensis.
